Organism: Oryza sativa japonica Nipponbare
Source: RiceCyc 3.0 (computationally predicted pathway/genome database)

Steps:
1. H2O + L-arginine => urea + L-ornithine (EC 3.5.3.1)
   enzyme: arginase, encoded by LOC_Os04g01590.1 (LOC_OS04G01590.1)
2. L-ornithine + α-ketoglutarate => L-glutamate + L-glutamate γ-semialdehyde (EC 2.6.1.13)
   enzyme: ornithine-oxo-acid transaminase, encoded by LOC_Os03g44150.1 (LOC_OS03G44150.1)
3. L-glutamate γ-semialdehyde => H2O + pyrroline 5-carboxylate (spontaneous)
4. pyrroline 5-carboxylate + NAD(P)H + H+ => L-proline + NAD(P)+ (EC 1.5.1.2)
   enzyme: pyrroline-5-carboxylate reductase, encoded by LOC_Os01g71990.1 (LOC_OS01G71990.1)

Genes (3): LOC_Os04g01590.1, LOC_Os03g44150.1, LOC_Os01g71990.1

The pathway described above is: arginine degradation VI (arginase 2 pathway)

Identifier: ARG-PRO-PWY
Synonyms: proline biosynthesis from arginine
Pathway class: Proline Biosynthesis; Arginine Degradation
Linked pathways: L-proline -> proline degradation I
Expected taxonomic range: Cyanobacteria; Fungi
Evidence: computational
